One subsystem of EMBL GEMs Rhodanobacter spathiphylli B39, a genome-scale metabolic model of Rhodanobacter spathiphylli B39: 27 reactions and 13 genes.
The model file names no subsystems; reactions are grouped by the subsystem or pathway that their identifiers have in BiGG, VMH, KEGG or MetaCyc, so a group may be only a fragment of its pathway.

1. Ketogluconate transport via diffusion  extracellular to periplasm
   2-Dehydro-D-gluconate [extracellular space] ⇌ 2-Dehydro-D-gluconate [periplasm]

2. 3,4DHBZt2
   3,4-Dihydroxybenzoate [extracellular space] ⇌ 3,4-Dihydroxybenzoate [periplasm]
   Genes: WP_007807368.1

3. 3OXOADPt LPAREN ex RPAREN
   3-Oxoadipate [extracellular space] ⇌ 3-Oxoadipate [periplasm]

4. 4-hydroxybenzaldehyde transport via diffusion (extracellular to periplasm)
   4-Hydroxybenzaldehyde [extracellular space] ⇌ 4-Hydroxybenzaldehyde [periplasm]
   Genes: WP_083845936.1

5. 4-Hydroxybenzoate transport (extracellular)
   4-Hydroxybenzoate [extracellular space] ⇌ 4-Hydroxybenzoate [periplasm]
   Genes: WP_083845936.1

6. Arsenate transporter (extracellular to periplasm)
   Arsenate [extracellular space] ⇌ Arsenate [periplasm]
   Genes: WP_083845936.1

7. Deoxyadenosine transport via diffusion (extracellular to periplasm)
   Deoxyadenosine [extracellular space] ⇌ Deoxyadenosine [periplasm]

8. Deoxycytidine transport via diffusion (extracellular to periplasm)
   Deoxycytidine [extracellular space] ⇌ Deoxycytidine [periplasm]

9. Fatty acid (dodecanoate) transport via facilitated irreversible diffusion (extracellular to periplasm)
   Dodecanoate (n-C12:0) [extracellular space] → Dodecanoate (n-C12:0) [periplasm]
   Genes: WP_083845924.1

10. Deoxyuridine transport via diffusion (extracellular to periplasm)
   Deoxyuridine [extracellular space] ⇌ Deoxyuridine [periplasm]

11. Fe-enterobactin transport via ton system (extracellular)
   Fe-enterobactin [extracellular space] + H+ [periplasm] → H+ [cytosol] + Fe-enterobactin [periplasm]
   Genes: (WP_007804421.1 and WP_007808409.1 and WP_007809161.1 and WP_007809813.1) or (WP_007804421.1 and WP_007808409.1 and WP_007809813.1 and WP_040673169.1)

12. Guanine transport via diffusion (extracellular to periplasm)
   Guanine [extracellular space] ⇌ Guanine [periplasm]
   Genes: WP_083845936.1

13. Hexadecanoate transport via facilitated irreversible diffusion (extracellular to periplasm)
   Hexadecanoate (n-C16:0) [extracellular space] → Hexadecanoate (n-C16:0) [periplasm]
   Genes: WP_083845924.1

14. Hexadecenoate transport via facilitated irreversible diffusion (extracellular to periplasm)
   Hexadecenoate (n-C16:1) [extracellular space] → Hexadecenoate (n-C16:1) [periplasm]
   Genes: WP_083845924.1

15. 4-hydroxyphenylacetate transport via diffusion (extracellular to periplasm)
   4-Hydroxyphenylacetate [extracellular space] ⇌ 4-Hydroxyphenylacetate [periplasm]

16. KDO(2)-lipid IV A transport via vector (periplasm to extracellular)
   KDO(2)-lipid IV(A) [periplasm] → KDO(2)-lipid IV(A) [extracellular space]

17. Octadecanoate transport via facilitated irreversible diffusion (extracellular to periplasm)
   Octadecanoate (n-C18:0) [extracellular space] → Octadecanoate (n-C18:0) [periplasm]
   Genes: WP_083845924.1

18. Octadecenoate (n-C18:1) transport via facilitated irreversible diffusion (extracellular to periplasm)
   Octadecenoate (n-C18:1) [extracellular space] → Octadecenoate (n-C18:1) [periplasm]
   Genes: WP_083845924.1

19. Oxalate:Formate antiporter (extracellular to periplasm)
   Oxalate [extracellular space] ⇌ Oxalate [periplasm]
   Genes: WP_083845936.1

20. Salmochelin S4 Fe III transport via ton system extracellular
   H+ [periplasm] + Salmochelin-S4-Fe-III [extracellular space] → H+ [cytosol] + Salmochelin-S4-Fe-III [periplasm]
   Genes: WP_007804421.1 and WP_007808409.1 and WP_007809813.1 and WP_040673169.1

21. Toluene  outer membrane porin transport
   Toluene [extracellular space] ⇌ Toluene [periplasm]
   Genes: WP_083845936.1

22. Tetradecanoate transport via facilitated irreversible diffusion (extracellular to periplasm)
   Tetradecanoate (n-C14:0) [extracellular space] → Tetradecanoate (n-C14:0) [periplasm]
   Genes: WP_083845924.1

23. Tetradecenoate transport via facilitated irreversible diffusion (extracellular to periplasm)
   Tetradecenoate (n-C14:1) [extracellular space] → Tetradecenoate (n-C14:1) [periplasm]
   Genes: WP_083845924.1

24. Novobiocin transport via diffusion (extracellular to periplasm)
   Novobiocin [extracellular space] ⇌ Novobiocin [periplasm]
   Genes: none (spontaneous)

25. Novobiocin transport via TolC system
   H+ [periplasm] + Novobiocin [periplasm] → H+ [cytosol] + Novobiocin [extracellular space]
   Genes: (WP_007804884.1 and WP_007804886.1 and WP_007806576.1) or (WP_007804884.1 and WP_007805623.1 and WP_007806576.1) or (WP_007804886.1 and WP_007806576.1 and WP_007809703.1)

26. Rifampin transport via diffusion (extracellular to periplasm)
   Rifampin [extracellular space] ⇌ Rifampin [periplasm]
   Genes: none (spontaneous)

27. Rifampin transport via TolC system
   H+ [periplasm] + Rifampin [periplasm] → H+ [cytosol] + Rifampin [extracellular space]
   Genes: (WP_007804884.1 and WP_007804886.1 and WP_007806576.1) or (WP_007804884.1 and WP_007805623.1 and WP_007806576.1) or (WP_007804886.1 and WP_007806576.1 and WP_007809703.1)

Genes: WP_007807368.1, WP_083845936.1, WP_083845924.1, WP_007804421.1, WP_007808409.1, WP_007809161.1, WP_007809813.1, WP_040673169.1, WP_007804884.1, WP_007804886.1, WP_007806576.1, WP_007805623.1, WP_007809703.1

Subsystem: Transport, Outer Membrane